One subsystem of EMBL GEMs Nocardia rhamnosiphila NBRC 108938 NRRL B 24637, a genome-scale metabolic model of Nocardia rhamnosiphila NBRC 108938 NRRL B 24637: 3 reactions and 1 gene.
The model file names no subsystems; reactions are grouped by the subsystem or pathway that their identifiers have in BiGG, VMH, KEGG or MetaCyc, so a group may be only a fragment of its pathway.

- H2O + Cellobiose → 2 D-Glucose in the cytosol. Beta-glucosidase (EC 3.2.1.74), encoded by NRH01S_RS03735 [WP_030519856_1].
- H2O + Maltose → 2 D-Glucose in the cytosol. Alpha glucosidase (EC 3.2.1.20), no gene assigned.
- Maltose + Phosphate → D-Glucose + Beta D Glucose 1 phosphate in the cytosol. Maltose phosphorylase (EC 2.4.1.8), no gene assigned.

Subsystem: Starch and sucrose metabolism